Pathway: ceric oxide nanoparticle response pathway
Species: Heterocephalus glaber
Database: Rat Genome Database Pathway Ontology annotations
Description: A pathway triggered by exposure to cerium oxide nanoparticles, also known as nanoceria. Like other nanoparticles, nanoceria has a broad range of applications. A peculiar feature is the anti-oxidant property; by catalytically reacting with superoxide and hydrogen peroxide, it mimics the activities of superoxide dismutase and catalase enzymes. In addition, beneficial effects on cell differentiation and dopamine production have been shown. However, toxic effects have also been demonstrated.
Identifier: PW:0001439
Synonyms: cerium oxide nanoparticle response pathway
Parent terms: is a nanomaterial response pathway
Evidence codes: ISO sequence orthology

Genes annotated directly (2):
- Fgf2 (fibroblast growth factor 2): ISO PMID:23478040
- Fgfr1 (fibroblast growth factor receptor 1): ISO PMID:23478040
